EMBL GEMs Maledivibacter halophilus M1: Putative Transporters
Organism: Maledivibacter halophilus M1
3 reactions and 1 gene.
The model file names no subsystems; reactions are grouped by the subsystem or pathway that their identifiers have in BiGG, VMH, KEGG or MetaCyc, so a group may be only a fragment of its pathway.

reaction | equation | compartment | EC | gene rule | PMID
D-galactarte transport via proton symport, reversible | D-Galactarate [extracellular space] + H+ [extracellular space] ⇌ D-Galactarate [cytosol] + H+ [cytosol] | several | - | WP_079494976.1 | -
D-glucarate transport via proton symport, reversible | D-Glucarate [extracellular space] + H+ [extracellular space] ⇌ D-Glucarate [cytosol] + H+ [cytosol] | several | - | WP_079494976.1 | -
3-hydroxycinnamic acid transport via proton symport, reversible | 3-hydroxycinnamic acid [extracellular space] + H+ [extracellular space] ⇌ 3-hydroxycinnamic acid [cytosol] + H+ [cytosol] | several | - | - | -